Hydrogen sulfide biosynthesis in Fonsecaea pedrosoi CBS 271.37

Class: Sulfur metabolism. Proteins placed by automatic annotation (unreviewed entries).

Sub-pathway: sulfite from sulfate
Step 1 of 3: sulfate adenylyltransferase (EC 2.7.7.4); adenylyl-sulfate kinase (EC 2.7.1.25). Genes: MET3 (Z517_01303, A0A0D2H4W4)
  sulfate + ATP + H(+) = adenosine 5'-phosphosulfate + diphosphate [RHEA:18133]
  adenosine 5'-phosphosulfate + ATP = 3'-phosphoadenylyl sulfate + ADP + H(+) [RHEA:24152]
Step 2 of 3: adenylyl-sulfate kinase (EC 2.7.1.25). Genes: Z517_05518 (A0A0D2DXJ8)
  adenosine 5'-phosphosulfate + ATP = 3'-phosphoadenylyl sulfate + ADP + H(+) [RHEA:24152]
